Organism: Microbacterium aurantiacum. Proteins placed by automatic annotation (unreviewed entries).

Sub-pathway: heme O from protoheme
Step 1 of 1: heme o synthase (EC 2.5.1.141). Genes: ctaB (XI38_05610, A0A0M8MNX2)
  heme b + (2E,6E)-farnesyl diphosphate + H2O = Fe(II)-heme o + diphosphate [RHEA:28070]

Pathway: heme O biosynthesis (porphyrin-containing compound metabolism) in Microbacterium aurantiacum.
